Arginine and proline metabolism in Calothrix sp. PCC 7507
Subsystem of KBase model GCF_000316575.1, a genome-scale metabolic model of Calothrix sp. PCC 7507. It holds 24 reactions and 21 genes.
The model file names no subsystems; reactions are grouped by the subsystem or pathway that their identifiers have in BiGG, VMH, KEGG or MetaCyc, so a group may be only a fragment of its pathway.

1. N2-succinyl-L-ornithine:2-oxoglutarate 5-aminotransferase (rxn02944_c0), EC 2.6.1.13, 2.6.1.81
   2-Oxoglutarate + N2-Succinyl-L-ornithine <=> L-Glutamate + N-Succinyl-L-glutamate 5-semialdehyde  (cytosol)
   Genes: CAL7507_RS05270

2. ATP:L-glutamate 5-phosphotransferase (rxn00179_c0), EC 2.7.2.11
   ATP + L-Glutamate <=> ADP + L-Glutamyl 5-phosphate  (cytosol)
   Genes: CAL7507_RS03335

3. L-glutamate-5-semialdehyde:NADP+ 5-oxidoreductase (phosphorylating) (rxn02373_c0), EC 1.2.1.41
   NADPH + H+ + L-Glutamyl 5-phosphate => NADP + Phosphate + L-Glutamate5-semialdehyde  (cytosol)
   Genes: CAL7507_RS02180 and CAL7507_RS12430

4. L-glutamate 5-semialdehyde dehydratase (spontaneous) (rxn02374_c0)
   L-Glutamate5-semialdehyde => H2O + H+ + 1-Pyrroline-5-carboxylate  (cytosol)

5. Proline dehydrogenase (rxn09188_c0), EC 1.5.99.8
   FAD + L-Proline <=> FADH2 + 1-Pyrroline-5-carboxylate  (cytosol)
   Genes: CAL7507_RS10555

6. L-Proline:NADP+ 5-oxidoreductase (rxn00931_c0), EC 1.5.1.2
   NADP + L-Proline <=> NADPH + 2 H+ + 1-Pyrroline-5-carboxylate  (cytosol)
   Genes: CAL7507_RS27640

7. L-Proline:NAD+ 5-oxidoreductase (rxn00929_c0), EC 1.5.1.2
   NAD + L-Proline <=> NADH + 2 H+ + 1-Pyrroline-5-carboxylate  (cytosol)
   Genes: CAL7507_RS27640

8. L-Ornithine:2-oxo-acid aminotransferase (rxn00467_c0), EC 2.6.1.13
   2-Oxoglutarate + Ornithine <=> L-Glutamate + L-Glutamate5-semialdehyde  (cytosol)
   Genes: CAL7507_RS05270

9. Acetyl-CoA:L-glutamate N-acetyltransferase (rxn00192_c0), EC 2.3.1.1
   Acetyl-CoA + L-Glutamate => CoA + H+ + N-Acetyl-L-glutamate  (cytosol)
   Genes: CAL7507_RS20415 and CAL7507_RS24795

10. N2-Acetyl-L-ornithine:L-glutamate N-acetyltransferase (rxn01636_c0), EC 2.3.1.35
   L-Glutamate + N-Acetylornithine <=> Ornithine + N-Acetyl-L-glutamate  (cytosol)
   Genes: CAL7507_RS20415 and CAL7507_RS24795

11. Carbamoyl-phosphate:L-ornithine carbamoyltransferase (rxn01019_c0), EC 2.1.3.3
   Ornithine + Carbamoylphosphate => Phosphate + H+ + Citrulline  (cytosol)
   Genes: CAL7507_RS21790

12. L-ornithine carboxy-lyase (putrescine-forming) (rxn00470_c0), EC 4.1.1.17
   Ornithine + H+ => CO2 + Putrescine  (cytosol)

13. ATP:N-acetyl-L-glutamate 5-phosphotransferase (rxn01917_c0), EC 2.7.2.8
   ATP + N-Acetyl-L-glutamate <=> ADP + n-acetylglutamyl-phosphate  (cytosol)
   Genes: CAL7507_RS14560

14. N-acetyl-L-glutamate-5-semialdehyde:NADP+ 5-oxidoreductase (phosphrylating) (rxn02465_c0), EC 1.2.1.38
   NADPH + H+ + n-acetylglutamyl-phosphate => NADP + Phosphate + 2-Acetamido-5-oxopentanoate  (cytosol)
   Genes: CAL7507_RS10205 and CAL7507_RS12695

15. N2-Acetyl-L-ornithine:2-oxoglutarate aminotransferase (rxn01637_c0), EC 2.6.1.11
   2-Oxoglutarate + N-Acetylornithine <=> L-Glutamate + 2-Acetamido-5-oxopentanoate  (cytosol)
   Genes: CAL7507_RS27200 and CAL7507_RS05270 and CAL7507_RS04095

16. L-Glutamate 5-semialdehyde:NAD+ oxidoreductase (rxn00183_c0), EC 1.2.1.88, 1.5.1.12
   H2O + NAD + L-Glutamate5-semialdehyde => NADH + L-Glutamate + 2 H+  (cytosol)
   Genes: CAL7507_RS10555

17. D-Proline:oxygen oxidoreductase (deaminating) (rxn02071_c0), EC 1.4.3.3
   O2 + D-Proline => H2O2 + H+ + 1-Pyrroline-2-carboxylate  (cytosol)
   Genes: CAL7507_RS24985

18. L-arginine carboxy-lyase (agmatine-forming) (rxn00405_c0), EC 4.1.1.19
   L-Arginine + H+ => CO2 + Agmatine  (cytosol)
   Genes: CAL7507_RS14605

19. Agmatine amidinohydrolase (rxn00858_c0), EC 3.5.3.11
   H2O + Agmatine => Urea + Putrescine  (cytosol)
   Genes: CAL7507_RS24940

20. cis-4-Hydroxy-D-proline:oxygen oxidoreductase (deaminating) (rxn02946_c0), EC 1.4.3.3
   O2 + cis-4-Hydroxy-D-proline => H2O2 + H+ + 1-Pyrroline-4-hydroxy-2-carboxylate  (cytosol)
   Genes: CAL7507_RS24985

21. trans-4-Hydroxy-L-proline:(acceptor) oxidoreductase (rxn02359_c0), EC 1.5.-.-
   FAD + trans-4-Hydroxy-L-proline <=> FADH2 + 3-Hydroxy-L-1-pyrroline-5-carboxylate  (cytosol)
   Genes: CAL7507_RS10555

22. 4-Aminobutyraldehyde:NAD+ oxidoreductase (rxn01459_c0), EC 1.2.1.3
   H2O + NADP + 4-Aminobutanal => NADPH + 2 H+ + GABA  (cytosol)
   Genes: CAL7507_RS23495 and CAL7507_RS20510

23. 4-aminobutanal:NAD+ 1-oxidoreductase (rxn01851_c0), EC 1.2.1.-, 1.2.1.19, 1.2.1.3
   H2O + NAD + 4-Aminobutanal => NADH + 2 H+ + GABA  (cytosol)
   Genes: CAL7507_RS23495 and CAL7507_RS20510

24. Urea-1-carboxylate amidohydrolase (rxn00002_c0), EC 3.5.1.54
   H2O + 3 H+ + Allophanate => 2 CO2 + 2 NH3  (cytosol)
   Genes: CAL7507_RS20155 and CAL7507_RS20150

Genes: CAL7507_RS05270, CAL7507_RS03335, CAL7507_RS20415, CAL7507_RS24795, CAL7507_RS10555, CAL7507_RS24985, CAL7507_RS27200, CAL7507_RS04095, CAL7507_RS14605, CAL7507_RS14560, CAL7507_RS27640, CAL7507_RS24940, CAL7507_RS23495, CAL7507_RS20510, CAL7507_RS02180, CAL7507_RS12430, CAL7507_RS10205, CAL7507_RS12695, CAL7507_RS20155, CAL7507_RS20150, CAL7507_RS21790